Protein homeostasis > ubiquitin-proteasome system > ubiquitin-fold protein conjugation > ubiquitin conjugation (ubiquitylation) > ubiquitin-ligase E3 activities > RBR-type E3 ligase activities > E3 ubiquitin ligase (RBR-Helicase)
Capsicum annuum, MapMan bin assignment (PLAZA 5.0)

Identifier: 19.2.2.1.4.4.3
Parent bin: Protein homeostasis > ubiquitin-proteasome system > ubiquitin-fold protein conjugation > ubiquitin conjugation (ubiquitylation) > ubiquitin-ligase E3 activities > RBR-type E3 ligase activities

Genes assigned to this bin (2):
- CAN.G525.46
- CAN.G905.7
